Organism: Achromobacter pestifer. Proteins placed by automatic annotation (unreviewed entries).

Member: acyl phosphate:glycerol-3-phosphate acyltransferase (EC 2.3.1.275). Genes: plsY (LMG3431_00313, A0A6S6YQA5), plsY (FOC84_28350, A0A7D4E565)
  an acyl phosphate + sn-glycerol 3-phosphate = a 1-acyl-sn-glycero-3-phosphate + phosphate [RHEA:34075]
Member: phosphate acyltransferase (EC 2.3.1.274). Genes: plsX (LMG3431_04101, A0A6S7AM29), plsX (FOC84_04865, A0A7D4HRC9)
  a fatty acyl-[ACP] + phosphate = an acyl phosphate + holo-[ACP] [RHEA:42292]

Pathway: phospholipid metabolism (lipid metabolism) in Achromobacter pestifer.
